Glycine biosynthesis in Streptomyces mobaraensis

Class: Amino-acid biosynthesis. Proteins placed by automatic annotation (unreviewed entries).

Sub-pathway: glycine from L-serine
Step 1 of 1: glycine hydroxymethyltransferase (EC 2.1.2.1). Genes: glyA (FRZ00_26010, A0A5N5W3L5), glyA (FRZ00_03400, A0A5N5WF73)
  (6R)-5,10-methylene-5,6,7,8-tetrahydrofolate + glycine + H2O = (6S)-5,6,7,8-tetrahydrofolate + L-serine [RHEA:15481]
